Organism: Ficus carica

Inferred computationally, by protein orthology, from the curated rice pathway; names of forms and residue numbers follow that pathway's proteins.

Steps, following the curated links (steps without a link are placed after those that make their inputs):

1. Conversion of L-Phe into phenylpyruvate utilizing 2-oxo-glutarate
Inputs: L-Phe + 2OG
Outputs: L-Glu + phenylpyruvate
Takes place in: cytosol
Where:
  L-Phe = L-phenylalanine zwitterion
  2OG = 2-oxoglutarate(2-)
  L-Glu = L-glutamate(1-)
  phenylpyruvate = keto-phenylpyruvic acid

2. Conversion of cytosolic phenylpyruvate into phenylacetaldehyde
Inputs: phenylpyruvate
Outputs: CO2 + Phenylacetaldehyde
Takes place in: cytosol
Catalyst: FCD_00015255, phenylpyruvate decarboxylase activity (EC 4.1.1.43)
Follows, from another pathway: aromatic amino acid transferase
Next: step 3

3. Conversion of cytosolic phenylacetaldehyde into phenylethanol
Inputs: Phenylacetaldehyde + NADH
Outputs: NAD+ + 2-phenylethanol
Takes place in: cytosol
Catalyst: ADH, alcohol dehydrogenase (NAD+) activity (EC 1.1.1.1)
Where:
  ADH = any of Homologues of ADH, FCD_00000392
  Homologues of ADH = any of FCD_00029916, FCD_00011906, FCD_00026704, FCD_00029914

Participating genes (6): FCD_00000392, FCD_00011906, FCD_00015255, FCD_00026704, FCD_00029914, FCD_00029916

Name of the pathway: Phenylalanine degradation III
Plant Reactome R-FCR-1119267; GO: L-phenylalanine catabolic process (GO:0006559)

Parent pathway: Amino acid catabolism